One subsystem of AGORA2 Lactococcus lactis subsp lactis Il1403, a genome-scale metabolic model of Lactococcus lactis subsp lactis Il1403, version 2.01: 8 reactions and 10 genes.
Reactions are grouped by the subsystem they have in other AGORA2 strains.

1. glutamate racemase, EC 5.1.1.3
   D-Glutamate <=> L-glutamate  (cytoplasm)
   Genes: 272623.7.1385.peg

2. L-Alanine Transaminase, EC 2.6.1.2
   2-Oxoglutarate + L-alanine <=> L-glutamate + Pyruvate  (cytoplasm)
   Genes: 272623.7.177.peg

3. Glutamine Synthetase, EC 6.3.1.2
   ATP + L-glutamate + Ammonium => ADP + L-glutamine + H+ + phosphate  (cytoplasm)
   Genes: 272623.7.2362_18.peg

4. L-Glutamate:NADP+ oxidoreductase (transaminating), EC 1.4.1.13
   2 L-glutamate + NADP+ <=> 2-Oxoglutarate + L-glutamine + H+ + NADPH  (cytoplasm)
   Genes: g.613.peg.532 and g.613.peg.649

5. glutamate synthase (NADH2), EC 1.4.1.13
   2-Oxoglutarate + L-glutamine + H+ + NADH => 2 L-glutamate + NAD+  (cytoplasm)
   Genes: 272623.7.1388_2.peg or 272623.7.1389_1.peg

6. Glutamate Decarboxylase, EC 4.1.1.15
   L-glutamate + H+ => 4-Aminobutanoate + CO2  (cytoplasm)
   Genes: g.613.peg.89

7. glutamate synthase (NADPH), EC 1.4.1.13
   2-Oxoglutarate + L-glutamine + H+ + NADPH => 2 L-glutamate + NADP+  (cytoplasm)
   Genes: 272623.1.peg.1320 or 272623.1.peg.1321

8. 1-pyrroline-5-carboxylate dehydrogenase, EC 1.5.1.12
   1-Pyrroline-5-carboxylate + 2 H2O + NAD+ => L-glutamate + H+ + NADH  (cytoplasm)

Genes: 272623.7.177.peg, 272623.7.2362_18.peg, g.613.peg.89, g.613.peg.532, g.613.peg.649, 272623.7.1385.peg, 272623.7.1388_2.peg, 272623.7.1389_1.peg, 272623.1.peg.1320, 272623.1.peg.1321

Subsystem: Glutamate metabolism